A KEGG organism pathway
Organism: Rodentibacter abscessus (Prokaryotes > Bacteria > other Gammaproteobacteria > Rodentibacter)
The steps and any description are KEGG's general ones. This genome's genes are matched to them by orthology.
Only part of this genome's gene assignments is listed here.

## Reaction sequence 1 (genes listed for only part of it)
1. Acetyl-CoA <=> Malonyl-CoA. ATP + Acetyl-CoA + HCO3- <=> ADP + Orthophosphate + Malonyl-CoA (R00742, EC 6.4.1.2). Catalysed by acetyl-CoA carboxylase, biotin carboxylase subunit: accC (THUN1654_10830); acetyl-CoA carboxylase carboxyl transferase subunit beta: accD (THUN1654_05830); acetyl-CoA carboxylase biotin carboxyl carrier protein: accB (THUN1654_10840).
2. Malonyl-CoA => Malonyl-[acyl-carrier protein]. Malonyl-CoA + Acyl-carrier protein <=> CoA + Malonyl-[acyl-carrier protein] (R01626, EC 2.3.1.39). Catalysed by [acyl-carrier-protein] S-malonyltransferase: fabD (THUN1654_12570).
3. From the substrate of step 1: Acetyl-CoA => Acetyl-[acyl-carrier protein]. Reaction R01624.
4. Acetyl-[acyl-carrier protein] + Malonyl-[acyl-carrier protein] => Acetoacetyl-[acp]. Reaction R04355.
Alternative to steps 3-4: Acetyl-CoA + Malonyl-[acyl-carrier protein] => Acetoacetyl-[acp]. Acetyl-CoA + Malonyl-[acyl-carrier protein] <=> Acetoacetyl-[acp] + CoA + CO2 (R10707, EC 2.3.1.180). Catalysed by 3-oxoacyl-[acyl-carrier-protein] synthase III: THUN1654_17700.

## Further reactions
(3R)-3-Hydroxybutanoyl-[acyl-carrier protein] <=> But-2-enoyl-[acyl-carrier protein]. (3R)-3-Hydroxybutanoyl-[acyl-carrier protein] <=> But-2-enoyl-[acyl-carrier protein] + H2O (R04428, EC 4.2.1.59). Catalysed by 3-hydroxyacyl-[acyl-carrier protein] dehydratase / trans-2-decenoyl-[acyl-carrier protein] isomerase: fabA (THUN1654_05480); 3-hydroxyacyl-[acyl-carrier-protein] dehydratase: fabZ (THUN1654_18250).
(3R)-3-Hydroxyhexanoyl-[acyl-carrier protein] <=> trans-Hex-2-enoyl-[acp]. (3R)-3-Hydroxyhexanoyl-[acyl-carrier protein] <=> trans-Hex-2-enoyl-[acp] + H2O (R04954, EC 4.2.1.59). Catalysed by 3-hydroxyacyl-[acyl-carrier protein] dehydratase / trans-2-decenoyl-[acyl-carrier protein] isomerase: fabA; 3-hydroxyacyl-[acyl-carrier-protein] dehydratase: fabZ.
(3R)-3-Hydroxyoctanoyl-[acyl-carrier protein] <=> trans-Oct-2-enoyl-[acp]. (3R)-3-Hydroxyoctanoyl-[acyl-carrier protein] <=> trans-Oct-2-enoyl-[acp] + H2O (R04537, EC 4.2.1.59). Catalysed by 3-hydroxyacyl-[acyl-carrier protein] dehydratase / trans-2-decenoyl-[acyl-carrier protein] isomerase: fabA; 3-hydroxyacyl-[acyl-carrier-protein] dehydratase: fabZ.
(3R)-3-Hydroxydecanoyl-[acyl-carrier protein] <=> trans-Dec-2-enoyl-[acp]. (3R)-3-Hydroxydecanoyl-[acyl-carrier protein] <=> trans-Dec-2-enoyl-[acp] + H2O (R04535, EC 4.2.1.59). Catalysed by 3-hydroxyacyl-[acyl-carrier protein] dehydratase / trans-2-decenoyl-[acyl-carrier protein] isomerase: fabA; 3-hydroxyacyl-[acyl-carrier-protein] dehydratase: fabZ.
(3R)-3-Hydroxydodecanoyl-[acyl-carrier protein] <=> trans-Dodec-2-enoyl-[acp]. (3R)-3-Hydroxydodecanoyl-[acyl-carrier protein] <=> trans-Dodec-2-enoyl-[acp] + H2O (R04965, EC 4.2.1.59). Catalysed by 3-hydroxyacyl-[acyl-carrier protein] dehydratase / trans-2-decenoyl-[acyl-carrier protein] isomerase: fabA; 3-hydroxyacyl-[acyl-carrier-protein] dehydratase: fabZ.
(3R)-3-Hydroxytetradecanoyl-[acyl-carrier protein] <=> trans-Tetradec-2-enoyl-[acp]. (3R)-3-Hydroxytetradecanoyl-[acyl-carrier protein] <=> trans-Tetradec-2-enoyl-[acp] + H2O (R04568, EC 4.2.1.59). Catalysed by 3-hydroxyacyl-[acyl-carrier protein] dehydratase / trans-2-decenoyl-[acyl-carrier protein] isomerase: fabA; 3-hydroxyacyl-[acyl-carrier-protein] dehydratase: fabZ.
(3R)-3-Hydroxypalmitoyl-[acyl-carrier protein] <=> trans-Hexadec-2-enoyl-[acp]. (3R)-3-Hydroxypalmitoyl-[acyl-carrier protein] <=> trans-Hexadec-2-enoyl-[acp] + H2O (R04544, EC 4.2.1.59). Catalysed by 3-hydroxyacyl-[acyl-carrier protein] dehydratase / trans-2-decenoyl-[acyl-carrier protein] isomerase: fabA; 3-hydroxyacyl-[acyl-carrier-protein] dehydratase: fabZ.
(3R)-3-Hydroxyacyl-[acyl-carrier protein] <=> trans-2,3-Dehydroacyl-[acyl-carrier protein]. (3R)-3-Hydroxyacyl-[acyl-carrier protein] <=> trans-2,3-Dehydroacyl-[acyl-carrier protein] + H2O (R10208, EC 4.2.1.59). Catalysed by 3-hydroxyacyl-[acyl-carrier protein] dehydratase / trans-2-decenoyl-[acyl-carrier protein] isomerase: fabA; 3-hydroxyacyl-[acyl-carrier-protein] dehydratase: fabZ.
(3R)-3-Hydroxyoctadecanoyl-[acyl-carrier protein] <=> (2E)-Octadecenoyl-[acp]. (3R)-3-Hydroxyoctadecanoyl-[acyl-carrier protein] <=> (2E)-Octadecenoyl-[acp] + H2O (R07764, EC 2.3.1.-, 4.2.1.-). Catalysed by 3-hydroxyacyl-[acyl-carrier-protein] dehydratase: fabZ.
trans-Dec-2-enoyl-[acp] <=> cis-Dec-3-enoyl-[acp] (R07639, EC 5.3.3.14). Catalysed by 3-hydroxyacyl-[acyl-carrier protein] dehydratase / trans-2-decenoyl-[acyl-carrier protein] isomerase: fabA.

Name of this pathway: Fatty acid biosynthesis - Rodentibacter abscessus
KEGG pathway rabs00061
Class: Metabolism > Lipid metabolism

## Modules complete in this genome
Fatty acid biosynthesis, elongation (M00083)
